A KEGG organism pathway
Organism: Thalassotalea sp. HSM 43 (Prokaryotes > Bacteria > other Gammaproteobacteria > Thalassotalea)
The steps and any description are KEGG's general ones. This genome's genes are matched to them by orthology.

Reactions:
- di-trans,poly-cis-Undecaprenyl diphosphate => di-trans,poly-cis-Undecaprenyl phosphate. di-trans,poly-cis-Undecaprenyl diphosphate + H2O <=> di-trans,poly-cis-Undecaprenyl phosphate + Orthophosphate (R05627, EC 3.6.1.27). Catalysed by undecaprenyl-diphosphatase: E2K93_04670.
- UDP-N-acetyl-D-glucosamine + di-trans,poly-cis-Undecaprenyl phosphate => N-Acetyl-alpha-D-glucosaminyl-diphospho-ditrans,octacis-undecaprenol. UDP-N-acetyl-D-glucosamine + di-trans,poly-cis-Undecaprenyl phosphate <=> N-Acetyl-alpha-D-glucosaminyl-diphospho-ditrans,octacis-undecaprenol + UMP (R12859, EC 2.7.8.33). Catalysed by UDP-GlcNAc:undecaprenyl-phosphate/decaprenyl-phosphate GlcNAc-1-phosphate transferase: wecA (E2K93_02770).
- N-Acetyl-beta-D-mannosaminyl-(1->4)-N-acetyl-alpha-D-glucosaminyl-diphospho-ditrans,octacis-undecaprenol + CDP-glycerol => 4-O-[(2R)-1-Glycerophospho]-N-acetyl-beta-D-mannosaminyl-(1->4)-N-acetyl-alpha-D-glucosaminyl-diphospho-ditrans,octacis-undecaprenol. CDP-glycerol + N-Acetyl-beta-D-mannosaminyl-(1->4)-N-acetyl-alpha-D-glucosaminyl-diphospho-ditrans,octacis-undecaprenol <=> CMP + 4-O-[(2R)-1-Glycerophospho]-N-acetyl-beta-D-mannosaminyl-(1->4)-N-acetyl-alpha-D-glucosaminyl-diphospho-ditrans,octacis-undecaprenol (R12860, EC 2.7.8.44). Catalysed by teichoic acid glycerol-phosphate primase: E2K93_04605.
- UDP-N-acetyl-alpha-D-glucosamine => UDP-2-acetamido-4-dehydro-2,6-dideoxyglucose. UDP-N-acetyl-alpha-D-glucosamine <=> UDP-2-acetamido-4-dehydro-2,6-dideoxyglucose + H2O (R10266, EC 4.2.1.135). Catalysed by UDP-N-acetylglucosamine 4,6-dehydratase: E2K93_01455.

This pathway is Teichoic acid biosynthesis - Thalassotalea sp. HSM 43.
KEGG pathway tht00552
Class: Metabolism > Glycan biosynthesis and metabolism

Teichoic acids (TAs) are a class of cell surface glycopolymers found in the cell wall of Gram-positive bacteria. They are anionic polymers consisting of glycerol phosphate (GroP) or ribitol phosphate (RboP) repeat units linked by phosphodiester bonds. There are two types of teichoic acids: wall teichoic acid (WTA), which is attached to peptidoglycan by a disaccharide linkage unit, and lipoteichoic acid (LTA), which is attached to the plasma membrane by the Glc-DAG anchor. The repat units of both WTA and LTA may further be modified by glycosyl residues and/or D-alanine esters, generating structural variations.
